A KEGG organism pathway
Organism: Cronobacter universalis (Prokaryotes > Bacteria > Enterobacteria > Cronobacter)
Projected from a reference pathway through KEGG orthologs, so not all of it need apply to this organism.
Only part of this genome's gene assignments is listed here.

Interactions and regulation (reference wiring, genes placed by orthology)
  AFK65_15245 [luxS] is linked to R-THMF (relation type not given).
  AFK65_10985 [gmr] acts indirectly on AFK65_15130 [bapA].

Genes
  ribA (AFK65_11050): GTP cyclohydrolase [K01497; EC 3.5.4.25]
  AFK65_06230: phospho-2-dehydro-3-deoxyheptonate aldolase [K01626; EC 2.5.1.54]
  AFK65_08485: phospho-2-dehydro-3-deoxyheptonate aldolase [K01626; EC 2.5.1.54]
  AFK65_15030: phospho-2-dehydro-3-deoxyheptonate aldolase [K01626; EC 2.5.1.54]
  AFK65_11105: anthranilate synthase [K01657; EC 4.1.3.27]
  AFK65_11690: long-chain fatty acid--CoA ligase [K01897; EC 6.2.1.3]
  AFK65_12370: AMP-dependent synthetase [K01897; EC 6.2.1.3]
  livG (AFK65_18560): branched-chain amino acid transport system ATP-binding protein [K01995]
  livF (AFK65_18555): branched-chain amino acid transport system ATP-binding protein [K01996]
  livM (AFK65_18565): branched-chain amino acid transport system permease protein [K01998]
  AFK65_09215: ABC transporter ATP-binding protein [K02031]
  AFK65_11525: spermidine/putrescine ABC transporter permease [K02053]
  AFK65_09280: spermidine/putrescine ABC transporter permease [K02054]
  AFK65_12180: flagellar transcriptional activator FlhC [K02402]
  AFK65_12185: flagellar transcriptional activator FlhD [K02403]
  secA (AFK65_03630): preprotein translocase subunit SecA [K03070; EC 7.4.2.8]
  AFK65_19275: preprotein translocase subunit SecB [K03071]
  secE (AFK65_01565): preprotein translocase subunit SecE [K03073]
  secG (AFK65_02165): preprotein translocase subunit SecG [K03075]
  secY (AFK65_17915): preprotein translocase subunit SecY [K03076]
  yajC (AFK65_04880): preprotein translocase subunit YajC [K03210]
  hfq (AFK65_17220): host factor-I protein [K03666]
  AFK65_15245: S-ribosylhomocysteinase [K07173; EC 4.4.1.21]
  AFK65_04540: hypothetical protein [K09936]
  AFK65_04545: hypothetical protein [K09936]
  AFK65_11195: peptide ABC transporter ATP-binding protein [K10823]
  ribD (AFK65_04910): 5-amino-6-(5-phosphoribosylamino)uracil reductase [K11752; EC 3.5.4.26, 1.1.1.193]
  AFK65_10985: RNase II stability modulator [K14051; EC 3.1.4.52]
  AFK65_11215: peptide ABC transporter substrate-binding protein [K15580]
  oppB (AFK65_11210): oligopeptide transport system permease protein [K15581]
  oppD (AFK65_11200): oligopeptide transport system ATP-binding protein [K15583]
  AFK65_15130: hypothetical protein [K20276]
  AFK65_01050: type IV secretion system protein TrbB [K20527; EC 7.4.2.8]
  AFK65_01045: type IV secretion system protein TrbC [K20528]
  AFK65_01040: type IV secretion system protein TrbD [K20529]
  AFK65_01035: type IV secretion system protein TrbE [K20530; EC 7.4.2.8]
  AFK65_01015: type IV secretion system protein TrbF [K20531]
  AFK65_01010: type IV secretion system protein TrbG [K20532]
  AFK65_01005: type IV secretion system protein TrbI [K20533]

This pathway is Quorum sensing - Cronobacter universalis.
KEGG pathway cui02024
Class: Cellular Processes > Cellular community - prokaryotes

Quorum sensing (QS) is a regulatory system that allows bacteria to share information about cell density and adjust gene expression accordingly. All QS bacteria produce and release chemical signal molecules called autoinducers (AIs) that increase in concentration as a function of cell density. The most commonly studied AIs belong to one of the following three categories: acylated homoserine lactones, also referred to as AI-1, used by Gram-negative bacteria; peptide signals, used by Gram-positive bacteria; and AI-2, used by both Gram-negative and Gram-positive bacteria. QS can be divided into at least 4 steps: production of AIs by the bacterial cell; release of AIs, either actively or passively, into the surrounding environment; recognition of AIs by specific receptors; and leading to changes in gene regulation once they exceed a threshold concentration. The processes controlled by QS include virulence, competence, conjugation, antibiotic production, motility, sporulation, and biofilm formation.
